One subsystem of AGORA2 Bacillus firmus DS1, a genome-scale metabolic model of Bacillus firmus DS1, version 2.01: 9 reactions and 13 genes.

1. glutamate-1-semialdehyde aminotransferase, EC 5.4.3.8
   L-Glutamate 1-semialdehyde <-> 5-Amino-4-oxopentanoate  (cytosol)
   Genes: g.209412.CDS.3030 or g.209412.CDS.4435 or g.209412.CDS.5153

2. Porphobilinogen Synthase, EC 4.2.1.24
   2 5-Amino-4-oxopentanoate -> 2 Water + proton + Porphobilinogen  (cytosol)
   Genes: g.209412.CDS.4089

3. Hydroxymethylbilane Synthase, EC 2.5.1.61, 4.3.1.8
   Water + 4 Porphobilinogen -> Hydroxymethylbilane + 4 Ammonium  (cytosol)
   Genes: g.209412.CDS.4188

4. Uroporphyrinogen-Iii Synthase, EC 4.2.1.75
   Hydroxymethylbilane -> Water + Uroporphyrinogen III  (cytosol)
   Genes: g.209412.CDS.4373 or g.209412.CDS.3527

5. Uroporphyrinogen Decarboxylase (Uroporphyrinogen Iii), EC 4.1.1.37
   4 proton + Uroporphyrinogen III -> 4 Carbon dioxide + Coproporphyrinogen III  (cytosol)
   Genes: g.209412.CDS.858

6. protoporphyrin hydrolase, EC 1.3.3.4
   3 O2 + 2 Protoporphyrinogen IX -> 6 Water + 2 Protoporphyrin  (cytosol)
   Genes: g.209412.CDS.569 or g.209412.CDS.139

7. Ferrochelatase, Cytosol
   Fe2+ + Protoporphyrin -> 2 proton + Protoheme  (cytosol)
   Genes: g.209412.CDS.558

8. Heme O synthase, EC 2.5.1.-
   Farnesyl diphosphate + Water + Protoheme -> Heme O + Diphosphate  (cytosol)
   Genes: g.209412.CDS.2031 or g.209412.CDS.1736

9. uroporphyrinogen decarboxylase (uroporphyrinogen I), EC 4.1.1.37
   UroporphyrinogenI + 4 proton -> 4 Carbon dioxide + Coproporphyrinogen I  (cytosol)
   Genes: g.209412.CDS.858

Subsystem: Heme synthesis